Carbohydrate-active enzymes of one genome, by CAZy family (locus or protein name [GenBank protein]).
Glycoside Hydrolases (GH) in 7 proteins; GlycosylTransferases (GT) in 25 proteins; Carbohydrate Esterases (CE) in 1 proteins; Carbohydrate-Binding Modules (CBM) in 5 proteins

GH3
  LAJ61_08130 (NagZ) [UAY36619.1]
GH23
  LAJ61_02405 [UAY37554.1]
  LAJ61_08755 [UAY36732.1]
  LAJ61_02430 [UAY37559.1]
GH23+CBM50+CBM50+CBM50+CBM50+CBM50+CBM50
  LAJ61_10680 [UAY37067.1]
GH103
  LAJ61_05835 [UAY36224.1]
  LAJ61_10165 [UAY36970.1]
GT2
  LAJ61_09275 [UAY36815.1]
  LAJ61_06220 [UAY36291.1]
  LAJ61_00325 [UAY37201.1]
  LAJ61_01895 [UAY37461.1]
GT4
  LAJ61_09670 [UAY38284.1]
  LAJ61_09535 [UAY36860.1]
  LAJ61_00320 [UAY37200.1]
  LAJ61_00315 (fragment) [UAY37199.1]
  LAJ61_00310 [UAY37198.1]
  LAJ61_09660 [UAY36881.1]
GT19
  LAJ61_10200 (LpxB) [UAY36976.1]
GT20
  LAJ61_09295 [UAY36819.1]
GT25
  LAJ61_09665 [UAY36882.1]
GT28
  LAJ61_06940 (MurG) [UAY36414.1]
GT30
  LAJ61_08980 [UAY36769.1]
GT41
  LAJ61_05050 [UAY38022.1]
GT51
  LAJ61_08040 [UAY36604.1]
  LAJ61_09740 (MrcB) [UAY36893.1]
  LAJ61_07230 (MtgA) [UAY38233.1]
GT52
  LAJ61_01905 [UAY37463.1]
GT73
  LAJ61_09675 [UAY36883.1]
GT119
  LAJ61_09460 (RodA) [UAY36848.1]
  LAJ61_05570 (FtsW) [UAY36176.1]
GTnc
  LAJ61_01920 (PseG) [UAY37466.1]
  LAJ61_01900 [UAY37462.1]
CE11
  LAJ61_06970 (LpxC) (fragment) [UAY36419.1]
CBM50
  LAJ61_07980 [UAY36594.1]
  LAJ61_00655 [UAY37256.1]
  LAJ61_05485 [UAY36167.1]
  LAJ61_01425 (LysM) [UAY37387.1]

The entry described above is Faucicola osloensis FLMOS1.